One subsystem of EMBL GEMs Tetrasphaera australiensis Ben110, a genome-scale metabolic model of Tetrasphaera australiensis Ben110: 9 reactions and 1 gene.
The model file names no subsystems; reactions are grouped by the subsystem or pathway that their identifiers have in BiGG, VMH, KEGG or MetaCyc, so a group may be only a fragment of its pathway.

1. FASm220
   3 H+ + (S)-Methylmalonyl-CoA + 2 NADPH + Arachidic acid => CO2 + CoA + H2O + 2 NADP+ + Methyl behenic acid  (cytosol)
   Genes: WP_048696147.1

2. FASm240
   3 H+ + (S)-Methylmalonyl-CoA + 2 NADPH + Methyl behenic acid => CO2 + CoA + H2O + 2 NADP+ + Dimethyl lignoceric acid  (cytosol)
   Genes: WP_048696147.1

3. FASm260
   3 H+ + (S)-Methylmalonyl-CoA + 2 NADPH + Dimethyl lignoceric acid => CO2 + CoA + H2O + 2 NADP+ + Tri-methyl hexacosanoate  (cytosol)
   Genes: WP_048696147.1

4. FASm280
   3 H+ + (S)-Methylmalonyl-CoA + 2 NADPH + Tri-methyl hexacosanoate => CO2 + CoA + H2O + 2 NADP+ + Tetra-methyl octacosanoate  (cytosol)
   Genes: WP_048696147.1

5. PDIMAS
   2 H+ + 2 Tetra-methyl octacosanoate + Phthiocerol A => 2 H2O + Phthiocerol dimycocerosate A (Mtb)  (cytosol)

6. PREPTHS
   14 H+ + 2 Malonyl-CoA + 2 (S)-Methylmalonyl-CoA + 10 NADPH + Eicosanoyl-ACP (n-C20:0) => 2 CO2 + 4 CoA + 5 H2O + 10 NADP+ + Phthiocerol precursor bound ACP  (cytosol)

7. PREPHACPH
   H2O + Phthiocerol precursor bound ACP => Acyl carrier protein + H+ + Phthiocerol precursor  (cytosol)

8. PHTHDLS
   H+ + Phthiocerol precursor => CO2 + Phthiodolone  (cytosol)

9. PHTHS
   S-Adenosyl-L-methionine + NADPH + Phthiodolone => S-Adenosyl-L-homocysteine + NADP+ + Phthiocerol A  (cytosol)

Subsystem: Membrane Metabolism